Reactions without an EC number in the metabolic network rhea_CHLTR of Chlamydia trachomatis serovar D (strain ATCC VR-885 / DSM 19411 / UW-3/Cx)

- UMP + 2,3-diacyl-alpha-D-glucosaminyl 1-phosphate <=> UDP-2,3-diacyl-alpha-D-glucosamine + H2O [generic compartment 1]. Genes: CT_461
- [protein]-peptidylproline (omega=0) <=> [protein]-peptidylproline (omega=180) [generic compartment 1]. Genes: mip or tig
